Threonine and Lysine Metabolism in Imtechella halotolerans K1
Subsystem of EMBL GEMs Imtechella halotolerans K1, a genome-scale metabolic model of Imtechella halotolerans K1. It holds 11 reactions and 13 genes.
The model file names no subsystems; reactions are grouped by the subsystem or pathway that their identifiers have in BiGG, VMH, KEGG or MetaCyc, so a group may be only a fragment of its pathway.

1. Aspartate kinase, EC 2.7.2.4
   L-Aspartate + ATP <=> 4-Phospho-L-aspartate + ADP  (cytosol)
   Genes: WP_008237125.1 or WP_008237366.1 or WP_008238585.1

2. Aspartate-semialdehyde dehydrogenase, EC 1.2.1.11
   L-Aspartate 4-semialdehyde + NADP+ + Phosphate <=> 4-Phospho-L-aspartate + H+ + NADPH  (cytosol)
   Genes: WP_008236518.1

3. L-allo-threonine dehydrogenase, EC 1.1.1.381
   L-Allo-threonine + NADP+ <=> L-2-Amino-3-oxobutanoate + H+ + NADPH  (cytosol)
   Genes: WP_008236590.1

4. Homoserine dehydrogenase (NADPH), EC 1.1.1.3
   L-Homoserine + NADP+ <=> L-Aspartate 4-semialdehyde + H+ + NADPH  (cytosol)
   Genes: WP_008237125.1 or WP_008238585.1

5. Dihydrodipicolinate synthase
   L-Aspartate 4-semialdehyde + Pyruvate => 2,3-Dihydrodipicolinate + H+ + 2 H2O  (cytosol)
   Genes: WP_008237476.1 or WP_008238710.1

6. Succinyl-diaminopimelate desuccinylase, EC 3.5.1.18
   H2O + N-Succinyl-LL-2,6-diaminoheptanedioate => LL-2,6-Diaminoheptanedioate + Succinate  (cytosol)
   Genes: WP_008241167.1

7. Diaminopimelate epimerase, EC 5.1.1.7
   LL-2,6-Diaminoheptanedioate <=> Meso-2,6-Diaminoheptanedioate  (cytosol)
   Genes: WP_008238685.1

8. Diaminopimelate decarboxylase, EC 4.1.1.20
   Meso-2,6-Diaminoheptanedioate + H+ => CO2 + L-Lysine  (cytosol)
   Genes: WP_008238977.1

9. Succinyldiaminopimelate transaminase, EC 2.6.1.17
   2-Oxoglutarate + N-Succinyl-LL-2,6-diaminoheptanedioate <=> L-Glutamate + N-Succinyl-2-L-amino-6-oxoheptanedioate  (cytosol)
   Genes: WP_040488518.1

10. Tetrahydrodipicolinate succinylase, EC 2.3.1.117
   H2O + Succinyl-CoA + 2,3,4,5-Tetrahydrodipicolinate => CoA + N-Succinyl-2-L-amino-6-oxoheptanedioate  (cytosol)
   Genes: WP_008238929.1

11. Threonine synthase, EC 4.2.3.1
   H2O + O-Phospho-L-homoserine => Phosphate + L-Threonine  (cytosol)
   Genes: WP_008238583.1

Genes: WP_008236518.1, WP_008237125.1, WP_008237366.1, WP_008238585.1, WP_008236590.1, WP_008238977.1, WP_008238685.1, WP_008237476.1, WP_008238710.1, WP_008241167.1, WP_040488518.1, WP_008238929.1, WP_008238583.1